Organism: Micromonas pusilla CCMP1545
Source: MpusillaCyc enzyme list, placed on PMN pathways by enzyme name (computationally predicted pathway/genome database)

Reaction steps:
1. GDP + a reduced thioredoxin => dGDP + an oxidized thioredoxin + H2O (EC 1.17.4.1)
   enzyme: ribonucleoside-diphosphate reductase, encoded by GENEWISE1.C_2_T30144, E_GW1.5.775.1, GENEWISE1PLUS.C_1_T20248
2. ATP + dGDP => ADP + dGTP (EC 2.7.4.6)
   no enzyme is linked to this step in the database

Genes (3): GENEWISE1.C_2_T30144, E_GW1.5.775.1, GENEWISE1PLUS.C_1_T20248

Pathway name: guanosine deoxyribonucleotides de novo biosynthesis I

Identifier: PWY-7226
Pathway class: Guanosine Deoxyribonucleotide De Novo Biosynthesis
Part of: superpathway of purine nucleotides de novo biosynthesis I; superpathway of guanosine nucleotides de novo biosynthesis I
Linked pathways: GDP -> guanosine ribonucleotides de novo biosynthesis
Evidence in the reference record: experimental

Summary (from the reference record of this pathway):
Once the ribonucleoside GDP is formed (see guanosine ribonucleotides de novo biosynthesis), it can be reduced to the deoxy form dGDP by the enzyme ribonucleoside diphosphate reductase. This enzyme can only accept ribonucleoside diphosphates, and are inacative with the mono- or triphosphate forms. dGDP is phosphorylated to the DNA precursor dGTP by the broad-substrate range nucleoside diphosphate kinase. This pathway is universal, and is found in archaea, bacteria, plants, fungi and animals.
